Propanoate degradation in Luminiphilus syltensis NOR5-1B

Class: Organic acid metabolism. Proteins placed by automatic annotation (unreviewed entries).

Member: aconitate hydratase (EC 4.2.1.3); 2-methylisocitrate dehydratase (EC 4.2.1.99). Genes: acnB (NOR51B_2195, B8KYE8)
  citrate = D-threo-isocitrate [RHEA:10336]
  (2S,3R)-3-hydroxybutane-1,2,3-tricarboxylate = 2-methyl-cis-aconitate + H2O [RHEA:17941]
